EDAR
Organism: Canis lupus familiaris

Ligands in cell-cell communication lists:
- EDA: listed by ConnectomeDB2025; inferred from the human pair; PMID 11039935, 11309369